Bacterial chemotaxis - Citrobacter farmeri
KEGG pathway cfar02030
Organism: Citrobacter farmeri (Prokaryotes > Bacteria > Enterobacteria > Citrobacter)
Projected from a reference pathway through KEGG orthologs, so not all of it need apply to this organism.
Class: Cellular Processes > Cell motility

Interactions and regulation (reference wiring, genes placed by orthology):
- Key: -> activation, -| inhibition, => induced expression, =| repressed expression, --- binding, -+- dissociation, ..> indirect effect, -/- lost interaction, ... state change.
- CI104_15490 [cheR] -> CI104_04010 [mcp] group (CI104_04010 [mcp], CI104_13060 [mcp], CI104_14525 [mcp], CI104_27575 [mcp], CI104_12905 [tsr], CI104_21365 [tsr], CI104_22235 [tsr], CI104_03370 [tar], CI104_15500 [tar], CI104_13570 [trg], CI104_15495 [tap]); CI104_03365 [aer]/CI104_13305 [aer] (methylation, inhibition)
- CI104_03365 [aer]/CI104_13305 [aer] -> CI104_15535 [cheW]
- CI104_04010 [mcp] group -> CI104_15535 [cheW]
- CI104_15485 [cheB] -> CI104_04010 [mcp] group; CI104_03365 [aer]/CI104_13305 [aer] (demethylation, inhibition)
- CI104_15475 [cheZ] -| CI104_15480 [cheY] (dephosphorylation)
- CI104_15480 [cheY] ..> the complex of CI104_15885 [fliN] + CI104_15880 [fliM] + CI104_15850 [fliG]
- the complex of CI104_15885 [fliN] + CI104_15880 [fliM] + CI104_15850 [fliG] ..> the complex of motA + motB/CI104_05745 [motB]
- CI104_15885 [fliN] -| CI104_15480 [cheY] (dephosphorylation)
- Maltose -> CI104_23425 [malE]
- CI104_23425 [malE] -> CI104_03370 [tar]/CI104_15500 [tar]
- CI104_03370 [tar]/CI104_15500 [tar] -> CI104_15535 [cheW]
- D-Ribose -> CI104_02395 [rbsB]/CI104_20145 [rbsB]/CI104_25090 [rbsB]
- CI104_02395 [rbsB]/CI104_20145 [rbsB]/CI104_25090 [rbsB] -> CI104_13570 [trg]
- CI104_13570 [trg] -> CI104_15535 [cheW]
- D-Galactose -> CI104_16870 [mglB]
- CI104_16870 [mglB] -> CI104_13570 [trg]
- Dipeptide -> CI104_00985 [dppA]/CI104_13355 [dppA]
- CI104_00985 [dppA]/CI104_13355 [dppA] -> CI104_15495 [tap]
- CI104_15495 [tap] -> CI104_15535 [cheW]
- Serine -> CI104_12905 [tsr]/CI104_21365 [tsr]/CI104_22235 [tsr]
- CI104_12905 [tsr]/CI104_21365 [tsr]/CI104_22235 [tsr] -> CI104_15535 [cheW]
- L-Aspartate -> CI104_03370 [tar]/CI104_15500 [tar]

Genes:
- CI104_04010: methyl-accepting chemotaxis protein [K03406]
- CI104_13060: methyl-accepting chemotaxis protein [K03406]
- CI104_14525: methyl-accepting chemotaxis protein [K03406]
- CI104_27575: methyl-accepting chemotaxis protein [K03406]
- CI104_12905: methyl-accepting chemotaxis protein [K05874]
- CI104_21365: methyl-accepting chemotaxis protein II [K05874]
- CI104_22235: methyl-accepting chemotaxis protein [K05874]
- CI104_03370: methyl-accepting chemotaxis protein [K05875]
- CI104_15500: methyl-accepting chemotaxis protein II [K05875]
- CI104_13570: methyl-accepting chemotaxis protein [K05876]
- CI104_15495: methyl-accepting chemotaxis protein [K05877]
- CI104_03365: hypothetical protein [K03776]
- CI104_13305: hypothetical protein [K03776]
- CI104_23425: maltose/maltodextrin ABC transporter substrate-binding protein MalE [K10108]
- CI104_02395: sugar ABC transporter [K10439]
- CI104_20145: LacI family transcriptional regulator [K10439]
- CI104_25090: D-ribose ABC transporter substrate-binding protein [K10439]
- CI104_16870: galactose/glucose ABC transporter substrate-binding protein MglB [K10540]
- CI104_00985: ABC transporter substrate-binding protein [K12368]
- CI104_13355: ABC transporter substrate-binding protein [K12368]
- CI104_15535: chemotaxis protein CheW [K03408]
- CI104_15480: chemotaxis protein CheY [K03413]
- CI104_15475: protein phosphatase CheZ [K03414]
- CI104_15485: chemotaxis response regulator protein-glutamate methylesterase [K03412; EC 3.1.1.61, 3.5.1.44]
- CI104_17485: chemotaxis protein CheV [K03415]
- CI104_15490: protein-glutamate O-methyltransferase CheR [K00575; EC 2.1.1.80]
- CI104_15850: flagellar motor switch protein FliG [K02410]
- CI104_15880: flagellar motor switch protein FliM [K02416]
- CI104_15885: flagellar motor switch protein FliN [K02417]
- motA (CI104_15550): flagellar motor stator protein MotA [K02556]
- CI104_05745: putative lateral flagellar export/assembly protein LafU [K02557]
- motB (CI104_15545): motility protein MotB [K02557]
